GDP-L-fucose biosynthesis via de novo pathway in Schistocephalus solidus

Class: Nucleotide-sugar biosynthesis. Proteins placed by automatic annotation (unreviewed entries).

Other members. Genes: SSLN_LOCUS14407 (A0A183TD59)
